RNA biosynthesis > DNA-dependent RNA polymerase (Pol) complexes > Pol III catalytic components > subunit 1
Cardamine hirsuta, MapMan bin assignment (PLAZA 5.0)

Identifier: 15.1.3.1
Parent bin: RNA biosynthesis > DNA-dependent RNA polymerase (Pol) complexes > Pol III catalytic components

Genes assigned to this bin (1):
- CARHR273660
